Phosphatidylcholine biosynthesis in Brassica napus

Class: Phospholipid metabolism. Proteins placed by automatic annotation (unreviewed entries).

Member: phosphatidyl-N-methylethanolamine N-methyltransferase (EC 2.1.1.71). Genes: BnaAnng24000D (GSBRNA2T00060583001, A0A078JIB8)
  a 1,2-diacyl-sn-glycero-3-phospho-N-methylethanolamine + S-adenosyl-L-methionine = a 1,2-diacyl-sn-glycero-3-phospho-N,N-dimethylethanolamine + S-adenosyl-L-homocysteine + H(+) [RHEA:32735]
  a 1,2-diacyl-sn-glycero-3-phospho-N,N-dimethylethanolamine + S-adenosyl-L-methionine = a 1,2-diacyl-sn-glycero-3-phosphocholine + S-adenosyl-L-homocysteine + H(+) [RHEA:32739]
Member: phosphatidyl-N-methylethanolamine N-methyltransferase (EC 2.1.1.71). Genes: BnaC02g26020D (GSBRNA2T00018764001, A0A078GC80)
  a 1,2-diacyl-sn-glycero-3-phospho-N,N-dimethylethanolamine + S-adenosyl-L-methionine = a 1,2-diacyl-sn-glycero-3-phosphocholine + S-adenosyl-L-homocysteine + H(+) [RHEA:32739]
  a 1,2-diacyl-sn-glycero-3-phospho-N-methylethanolamine + S-adenosyl-L-methionine = a 1,2-diacyl-sn-glycero-3-phospho-N,N-dimethylethanolamine + S-adenosyl-L-homocysteine + H(+) [RHEA:32735]
Other members. Genes: BnaA10g12500D (GSBRNA2T00053279001, A0A078H6C2)
